(S)-3-hydroxy-3-methylglutaryl-CoA degradation in Pseudomonas indica

Class: Metabolic intermediate metabolism. Proteins placed by automatic annotation (unreviewed entries).

Sub-pathway: acetoacetate from (S)-3-hydroxy-3-methylglutaryl-CoA
Step 1 of 1: hydroxymethylglutaryl-CoA lyase (EC 4.1.3.4). Genes: SAMN05216186_11823 (A0A1G9J138)
  (3S)-3-hydroxy-3-methylglutaryl-CoA = acetoacetate + acetyl-CoA [RHEA:24404]
